Mitochondrial fatty acid beta-oxidation in Rostratula benghalensis

Class: Lipid metabolism. Proteins placed by automatic annotation (unreviewed entries).

Member: long-chain-acyl-CoA dehydrogenase (EC 1.3.8.8). Genes: Acadl (ROSBEN_R14146, A0A7L0CXN5)
  hexanoyl-CoA + oxidized [electron-transfer flavoprotein] + H(+) = (2E)-hexenoyl-CoA + reduced [electron-transfer flavoprotein] [RHEA:43464]
  oxidized [electron-transfer flavoprotein] + hexadecanoyl-CoA + H(+) = (2E)-hexadecenoyl-CoA + reduced [electron-transfer flavoprotein] [RHEA:43448]
  tetradecanoyl-CoA + oxidized [electron-transfer flavoprotein] + H(+) = (2E)-tetradecenoyl-CoA + reduced [electron-transfer flavoprotein] [RHEA:47316]
  dodecanoyl-CoA + oxidized [electron-transfer flavoprotein] + H(+) = (2E)-dodecenoyl-CoA + reduced [electron-transfer flavoprotein] [RHEA:47296]
  decanoyl-CoA + oxidized [electron-transfer flavoprotein] + H(+) = (2E)-decenoyl-CoA + reduced [electron-transfer flavoprotein] [RHEA:48176]
  octanoyl-CoA + oxidized [electron-transfer flavoprotein] + H(+) = (2E)-octenoyl-CoA + reduced [electron-transfer flavoprotein] [RHEA:48180]
  oxidized [electron-transfer flavoprotein] + (9Z)-octadecenoyl-CoA + H(+) = (2E,9Z)-octadecadienoyl-CoA + reduced [electron-transfer flavoprotein] [RHEA:47300]
  eicosanoyl-CoA + oxidized [electron-transfer flavoprotein] + H(+) = (2E)-eicosenoyl-CoA + reduced [electron-transfer flavoprotein] [RHEA:47236]
  octadecanoyl-CoA + oxidized [electron-transfer flavoprotein] + H(+) = (2E)-octadecenoyl-CoA + reduced [electron-transfer flavoprotein] [RHEA:47240]
  a long-chain 2,3-saturated fatty acyl-CoA + oxidized [electron-transfer flavoprotein] + H(+) = a long-chain (2E)-enoyl-CoA + reduced [electron-transfer flavoprotein] [RHEA:17721]
  (5Z)-tetradecenoyl-CoA + oxidized [electron-transfer flavoprotein] + H(+) = (2E,5Z)-tetradecadienoyl-CoA + reduced [electron-transfer flavoprotein] [RHEA:47448]
  docosanoyl-CoA + oxidized [electron-transfer flavoprotein] + H(+) = (2E)-docosenoyl-CoA + reduced [electron-transfer flavoprotein] [RHEA:47228]
  tetracosanoyl-CoA + oxidized [electron-transfer flavoprotein] + H(+) = (2E)-tetracosenoyl-CoA + reduced [electron-transfer flavoprotein] [RHEA:47232]
